Folate biosynthesis - Moritella viscosa
KEGG pathway mvs00790
Organism: Moritella viscosa (Prokaryotes > Bacteria > other Gammaproteobacteria > Moritella)
Derived from the reference map by orthology, which does not show that the pathway is active here.
Class: Metabolism > Metabolism of cofactors and vitamins

## Tetrahydrofolate biosynthesis, GTP => THF (module M00126, complete in this genome)
1) GTP => Formamidopyrimidine nucleoside triphosphate. GTP + H2O <=> Formamidopyrimidine nucleoside triphosphate (R00428, EC 3.5.4.16). Catalysed by GTP cyclohydrolase IA: folE (MVIS_1602).
2) Formamidopyrimidine nucleoside triphosphate => 2,5-Diaminopyrimidine nucleoside triphosphate. Formamidopyrimidine nucleoside triphosphate + H2O <=> 2,5-Diaminopyrimidine nucleoside triphosphate + Formate (R05046, EC 3.5.4.16). Catalysed by GTP cyclohydrolase IA: folE.
3) 2,5-Diaminopyrimidine nucleoside triphosphate <=> 2,5-Diamino-6-(5'-triphosphoryl-3',4'-trihydroxy-2'-oxopentyl)-amino-4-oxopyrimidine (R05048, EC 3.5.4.16). Catalysed by GTP cyclohydrolase IA: folE.
4) 2,5-Diamino-6-(5'-triphosphoryl-3',4'-trihydroxy-2'-oxopentyl)-amino-4-oxopyrimidine => 7,8-Dihydroneopterin 3'-triphosphate. 7,8-Dihydroneopterin 3'-triphosphate + H2O <=> 2,5-Diamino-6-(5'-triphosphoryl-3',4'-trihydroxy-2'-oxopentyl)-amino-4-oxopyrimidine (R04639, EC 3.5.4.16). Catalysed by GTP cyclohydrolase IA: folE.
5) 7,8-Dihydroneopterin 3'-triphosphate => Dihydroneopterin phosphate. Reaction R04638. No gene is listed for this step.
6) Dihydroneopterin phosphate => 7,8-Dihydroneopterin. Reaction R04621. No gene is listed for this step.
- Alternative to steps 5-6: 7,8-Dihydroneopterin 3'-triphosphate => 7,8-Dihydroneopterin. 7,8-Dihydroneopterin 3'-triphosphate + 3 H2O <=> 7,8-Dihydroneopterin + 3 Orthophosphate (R04620, EC 3.1.3.1). Catalysed by alkaline phosphatase: MVIS_1896; alkaline phosphatase D: MVIS_1784.
7) 7,8-Dihydroneopterin => 6-(Hydroxymethyl)-7,8-dihydropterin. 7,8-Dihydroneopterin <=> Glycolaldehyde + 6-(Hydroxymethyl)-7,8-dihydropterin (R03504, EC 4.1.2.25). Catalysed by 7,8-dihydroneopterin aldolase/epimerase/oxygenase: folB (MVIS_0495).
8) 6-(Hydroxymethyl)-7,8-dihydropterin => 6-Hydroxymethyl-7,8-dihydropterin diphosphate. ATP + 6-(Hydroxymethyl)-7,8-dihydropterin <=> AMP + 6-Hydroxymethyl-7,8-dihydropterin diphosphate (R03503, EC 2.7.6.3). Catalysed by 2-amino-4-hydroxy-6-hydroxymethyldihydropteridine diphosphokinase: MVIS_0496, folK (MVIS_3590).
9) From the product of step 7: 6-(Hydroxymethyl)-7,8-dihydropterin => Dihydropteroate. 6-(Hydroxymethyl)-7,8-dihydropterin + 4-Aminobenzoate <=> Dihydropteroate + H2O (R03066, EC 2.5.1.15). Catalysed by dihydropteroate synthase: folP (MVIS_3684).
10) From the product of step 8: 6-Hydroxymethyl-7,8-dihydropterin diphosphate => Dihydropteroate. 6-Hydroxymethyl-7,8-dihydropterin diphosphate + 4-Aminobenzoate <=> Diphosphate + Dihydropteroate (R03067, EC 2.5.1.15). Catalysed by dihydropteroate synthase: folP.
11) Dihydropteroate => Dihydrofolate. ATP + Dihydropteroate + L-Glutamate <=> ADP + Orthophosphate + Dihydrofolate (R02237, EC 6.3.2.12, 6.3.2.17). Catalysed by dihydrofolate synthase / folylpolyglutamate synthase: folC (MVIS_3045).
12) Dihydrofolate <=> Tetrahydrofolate. Tetrahydrofolate + NAD+ <=> Dihydrofolate + NADH + H+ (R00936, EC 1.5.1.3). Catalysed by dihydrofolate reductase: folA (MVIS_3826); dihydrofolate reductase (trimethoprim resistance protein): dhfrXV (MVIS_2596). Alternatively: Tetrahydrofolate + NADP+ <=> Dihydrofolate + NADPH + H+ (R00939, EC 1.5.1.3). Catalysed by dihydrofolate reductase: folA; dihydrofolate reductase (trimethoprim resistance protein): dhfrXV.

## Molybdenum cofactor biosynthesis, GTP => molybdenum cofactor (module M00880, complete in this genome)
1) GTP => (8S)-3',8-Cyclo-7,8-dihydroguanosine 5'-triphosphate. GTP + S-Adenosyl-L-methionine + Reduced acceptor <=> (8S)-3',8-Cyclo-7,8-dihydroguanosine 5'-triphosphate + 5'-Deoxyadenosine + L-Methionine + Acceptor (R09394, EC 4.1.99.22). Catalysed by GTP 3',8-cyclase: moaA (MVIS_2036).
2) (8S)-3',8-Cyclo-7,8-dihydroguanosine 5'-triphosphate => Precursor Z. (8S)-3',8-Cyclo-7,8-dihydroguanosine 5'-triphosphate + H2O <=> Precursor Z + Diphosphate (R11372, EC 4.6.1.17). Catalysed by cyclic pyranopterin monophosphate synthase: moaC (MVIS_2045).
3) Precursor Z => Molybdopterin. Precursor Z + 2 Thiocarboxy-[sulfur-carrier protein] <=> Molybdopterin + 2 Sulfur-carrier protein (R09395, EC 2.8.1.12). Catalysed by molybdopterin synthase catalytic subunit: moaE (MVIS_2047).
4) Molybdopterin => Adenylated molybdopterin. ATP + Molybdopterin <=> Diphosphate + Adenylated molybdopterin (R09726, EC 2.7.7.75). Catalysed by molybdopterin adenylyltransferase: moaB (MVIS_2044); molybdopterin adenylyltransferase: mog (MVIS_2348).
5) Adenylated molybdopterin => Molybdoenzyme molybdenum cofactor. Adenylated molybdopterin + Molybdate <=> Molybdoenzyme molybdenum cofactor + AMP + H2O (R09735, EC 2.10.1.1). Catalysed by molybdopterin molybdotransferase: moeA (MVIS_0725), moeA (MVIS_1601).

## PreQ1 biosynthesis, GTP => 7-Aminomethyl-7-deazaguanine (module M00988, partly present)
1) GTP => Formamidopyrimidine nucleoside triphosphate. Reaction R00428 (folE), as in step 1 of module M00126.
2) Formamidopyrimidine nucleoside triphosphate => 2,5-Diaminopyrimidine nucleoside triphosphate. Reaction R05046 (folE), as in step 2 of module M00126.
3) 2,5-Diaminopyrimidine nucleoside triphosphate => 2,5-Diamino-6-(5'-triphosphoryl-3',4'-trihydroxy-2'-oxopentyl)-amino-4-oxopyrimidine. Reaction R05048 (folE), as in step 3 of module M00126.
4) 2,5-Diamino-6-(5'-triphosphoryl-3',4'-trihydroxy-2'-oxopentyl)-amino-4-oxopyrimidine => 7,8-Dihydroneopterin 3'-triphosphate. Reaction R04639 (folE), as in step 4 of module M00126.
5) 7,8-Dihydroneopterin 3'-triphosphate => 6-Carboxy-5,6,7,8-tetrahydropterin. Reaction R09959. No gene is listed for this step.
6) 6-Carboxy-5,6,7,8-tetrahydropterin => 7-Carboxy-7-carbaguanine. 6-Carboxy-5,6,7,8-tetrahydropterin <=> 7-Carboxy-7-carbaguanine + Ammonia (R10002, EC 4.3.99.3). Catalysed by 7-carboxy-7-deazaguanine synthase: MVIS_2374.
7) 7-Carboxy-7-carbaguanine => 7-Cyano-7-carbaguanine. 2 ATP + Ammonia + 7-Carboxy-7-carbaguanine <=> 2 AMP + 2 Diphosphate + 7-Cyano-7-carbaguanine (R09978, EC 6.3.4.20). Catalysed by 7-cyano-7-deazaguanine synthase: queC (MVIS_1407).
8) 7-Cyano-7-carbaguanine => 7-Aminomethyl-7-carbaguanine. 7-Aminomethyl-7-carbaguanine + 2 NADP+ <=> 7-Cyano-7-carbaguanine + 2 NADPH + 2 H+ (R07605, EC 1.7.1.13). Catalysed by 7-cyano-7-deazaguanine reductase: queF (MVIS_3865).

## Further reactions
- GTP => 2,5-Diamino-6-(5-phospho-D-ribosylamino)pyrimidin-4(3H)-one. GTP + 4 H2O <=> Formate + 2,5-Diamino-6-(5-phospho-D-ribosylamino)pyrimidin-4(3H)-one + 2 Orthophosphate (R00425, EC 3.5.4.25). Catalysed by GTP cyclohydrolase II: ribA (MVIS_0797), ribA (MVIS_3947); 3,4-dihydroxy 2-butanone 4-phosphate synthase / GTP cyclohydrolase II: ribB (MVIS_3738).
- 7,8-Dihydroneopterin => 7,8-Dihydroxanthopterin. 7,8-Dihydroneopterin + Oxygen <=> 7,8-Dihydroxanthopterin + Formate + Glycolaldehyde (R11037, EC 1.13.11.81). Catalysed by 7,8-dihydroneopterin aldolase/epimerase/oxygenase: folB.
- 7,8-Dihydroneopterin <=> 7,8-Dihydromonapterin (R11073, EC 5.1.99.8). Catalysed by 7,8-dihydroneopterin aldolase/epimerase/oxygenase: folB.
- Dihydrofolate <=> Folate. Dihydrofolate + NAD+ <=> Folate + NADH + H+ (R02235, EC 1.5.1.3). Catalysed by dihydrofolate reductase: folA; dihydrofolate reductase (trimethoprim resistance protein): dhfrXV.
- Folate => Tetrahydrofolate. Tetrahydrofolate + 2 NAD+ <=> Folate + 2 NADH + 2 H+ (R00937, EC 1.5.1.3). Catalysed by dihydrofolate reductase: folA; dihydrofolate reductase (trimethoprim resistance protein): dhfrXV.
- Tetrahydrofolate <=> THF-L-glutamate. ATP + Tetrahydrofolate + L-Glutamate <=> ADP + Orthophosphate + THF-L-glutamate (R00942, EC 6.3.2.17). Catalysed by dihydrofolate synthase / folylpolyglutamate synthase: folC.
- Folate => Tetrahydrofolate. Tetrahydrofolate + 2 NADP+ <=> Folate + 2 NADPH + 2 H+ (R00940, EC 1.5.1.3). Catalysed by dihydrofolate reductase: folA; dihydrofolate reductase (trimethoprim resistance protein): dhfrXV.
- Dihydrofolate <=> Folate. Dihydrofolate + NADP+ <=> Folate + NADPH + H+ (R02236, EC 1.5.1.3). Catalysed by dihydrofolate reductase: folA; dihydrofolate reductase (trimethoprim resistance protein): dhfrXV.
- Tetrahydrobiopterin => 4a-Hydroxytetrahydrobiopterin. L-Phenylalanine + Tetrahydrobiopterin + Oxygen <=> L-Tyrosine + 4a-Hydroxytetrahydrobiopterin (R07211, EC 1.14.16.1). Catalysed by phenylalanine-4-hydroxylase: phhA (MVIS_3538).
- 4a-Hydroxytetrahydrobiopterin => Dihydrobiopterin. 4a-Hydroxytetrahydrobiopterin <=> Dihydrobiopterin + H2O (R04734, EC 4.2.1.96). Catalysed by 4a-hydroxytetrahydrobiopterin dehydratase: phhB (MVIS_3539).
- 7,8-Dihydrobiopterin => Tetrahydrobiopterin. Tetrahydrobiopterin + NADP+ <=> 7,8-Dihydrobiopterin + NADPH + H+ (R11765, EC 1.5.1.3). Catalysed by dihydrofolate reductase: folA.
- Molybdoenzyme molybdenum cofactor => Guanylyl molybdenum cofactor. Molybdoenzyme molybdenum cofactor + GTP <=> Guanylyl molybdenum cofactor + Diphosphate (R11581, EC 2.7.7.77). Catalysed by molybdenum cofactor guanylyltransferase: mobA (MVIS_0726).
- Chorismate => 4-Amino-4-deoxychorismate. Chorismate + L-Glutamine <=> 4-Amino-4-deoxychorismate + L-Glutamate (R01716, EC 2.6.1.85). Catalysed by para-aminobenzoate synthetase component II: MVIS_0287; para-aminobenzoate synthetase component I: MVIS_3473.
- 4-Amino-4-deoxychorismate => 4-Aminobenzoate. 4-Amino-4-deoxychorismate <=> 4-Aminobenzoate + Pyruvate (R05553, EC 4.1.3.38). Catalysed by 4-amino-4-deoxychorismate lyase: pabC (MVIS_3390).
- THF-polyglutamate <=> THF-polyglutamate. ATP + THF-polyglutamate(n) + L-Glutamate <=> ADP + Orthophosphate + THF-polyglutamate(n+1) (R04241, EC 6.3.2.17). Catalysed by dihydrofolate synthase / folylpolyglutamate synthase: folC.

## Modules complete in this genome
- Tetrahydrofolate biosynthesis, GTP => THF (M00126)
- Molybdenum cofactor biosynthesis, GTP => molybdenum cofactor (M00880)
